Pathway: Protein processing in endoplasmic reticulum - Caballeronia sp. SBC2
KEGG pathway caba04141
Organism: Caballeronia sp. SBC2 (Prokaryotes > Bacteria > Betaproteobacteria > Caballeronia)
The steps and any description are KEGG's general ones. This genome's genes are matched to them by orthology.
Class: Genetic Information Processing > Folding, sorting and degradation

[Genes]
  htpG (SBC2_11860): molecular chaperone HtpG [K04079]
  SBC2_84900: Hsp20/alpha crystallin family protein [K13993]
  SBC2_84910: Hsp20/alpha crystallin family protein [K13993]
  SBC2_84930: Hsp20/alpha crystallin family protein [K13993]
